Butanoate metabolism - Moritella marina
KEGG pathway mmaa00650
Organism: Moritella marina (Prokaryotes > Bacteria > other Gammaproteobacteria > Moritella)
Derived from the reference map by orthology, which does not show that the pathway is active here.
Class: Metabolism > Carbohydrate metabolism

Reactions
- Acetyl-CoA <=> Acetoacetyl-CoA. 2 Acetyl-CoA <=> CoA + Acetoacetyl-CoA (R00238, EC 2.3.1.9). Catalysed by acetyl-CoA C-acetyltransferase: FR932_07405, FR932_06050, FR932_18200.
- (S)-3-Hydroxy-3-methylglutaryl-CoA => Acetoacetate + Acetyl-CoA. (S)-3-Hydroxy-3-methylglutaryl-CoA <=> Acetyl-CoA + Acetoacetate (R01360, EC 4.1.3.4). Catalysed by hydroxymethylglutaryl-CoA lyase: FR932_08435.
- Succinate semialdehyde => Succinate. Succinate semialdehyde + NAD+ + H2O <=> Succinate + NADH + H+ (R00713, EC 1.2.1.16). Catalysed by succinate-semialdehyde dehydrogenase / glutarate-semialdehyde dehydrogenase: FR932_12765.
- Succinate semialdehyde => Succinate. Succinate semialdehyde + NADP+ + H2O <=> Succinate + NADPH + H+ (R00714, EC 1.2.1.16, 1.2.1.79). Catalysed by succinate-semialdehyde dehydrogenase / glutarate-semialdehyde dehydrogenase: FR932_12765.
- Acetoacetate => Acetoacetyl-CoA. ATP + Acetoacetate + CoA <=> AMP + Diphosphate + Acetoacetyl-CoA (R01357, EC 6.2.1.16). Catalysed by acetoacetyl-CoA synthetase: FR932_08440.
- Succinate <=> Fumarate. Quinone + Succinate <=> Hydroquinone + Fumarate (R02164, EC 1.3.5.1). Catalysed by succinate dehydrogenase flavoprotein subunit: sdhA (FR932_07665); succinate dehydrogenase iron-sulfur subunit: FR932_07660; succinate dehydrogenase cytochrome b subunit: sdhC (FR932_07675); succinate dehydrogenase membrane anchor subunit: sdhD (FR932_07670); succinate dehydrogenase flavoprotein subunit: frdA (FR932_11365); succinate dehydrogenase iron-sulfur subunit: FR932_11360; succinate dehydrogenase subunit C: FR932_11355; succinate dehydrogenase subunit D: frdD (FR932_11350).
- Pyruvate => Acetyl-CoA. Acetyl-CoA + Formate <=> CoA + Pyruvate (R00212, EC 2.3.1.54). Catalysed by formate C-acetyltransferase: pflB (FR932_11635).
- Pyruvate => (S)-2-Acetolactate. (S)-2-Acetolactate + CO2 <=> 2 Pyruvate (R00226, EC 2.2.1.6). Catalysed by acetolactate synthase I/II/III large subunit: FR932_18115, FR932_14790; acetolactate synthase I/III small subunit: ilvN (FR932_14785); acetolactate synthase II small subunit: ilvM (FR932_18120).
- Butanal => Butanoyl-CoA. Butanal + CoA + NAD+ <=> Butanoyl-CoA + NADH + H+ (R01172, EC 1.2.1.10). Catalysed by acetaldehyde dehydrogenase / alcohol dehydrogenase: adhE (FR932_02865).
- Crotonoyl-CoA => Butanoyl-CoA. Butanoyl-CoA + NAD+ <=> Crotonoyl-CoA + NADH + H+ (R01171, EC 1.3.1.44). Catalysed by enoyl-[acyl-carrier protein] reductase / trans-2-enoyl-CoA reductase (NAD+): FR932_06125.
- Crotonoyl-CoA <=> (S)-3-Hydroxybutanoyl-CoA. (S)-3-Hydroxybutanoyl-CoA <=> Crotonoyl-CoA + H2O (R03026, EC 4.2.1.17). Catalysed by 3-hydroxyacyl-CoA dehydrogenase / enoyl-CoA hydratase / 3-hydroxybutyryl-CoA epimerase: FR932_06055, fadJ (FR932_11135); 3-hydroxyacyl-CoA dehydrogenase / enoyl-CoA hydratase / 3-hydroxybutyryl-CoA epimerase / enoyl-CoA isomerase: fadB (FR932_17975).
- (S)-3-Hydroxybutanoyl-CoA <=> Acetoacetyl-CoA. (S)-3-Hydroxybutanoyl-CoA + NAD+ <=> Acetoacetyl-CoA + NADH + H+ (R01975, EC 1.1.1.35). Catalysed by 3-hydroxyacyl-CoA dehydrogenase / enoyl-CoA hydratase / 3-hydroxybutyryl-CoA epimerase: FR932_06055, fadJ; 3-hydroxyacyl-CoA dehydrogenase / enoyl-CoA hydratase / 3-hydroxybutyryl-CoA epimerase / enoyl-CoA isomerase: fadB.
- (S)-3-Hydroxybutanoyl-CoA <=> (R)-3-Hydroxybutanoyl-CoA (R03276, EC 5.1.2.3). Catalysed by 3-hydroxyacyl-CoA dehydrogenase / enoyl-CoA hydratase / 3-hydroxybutyryl-CoA epimerase: FR932_06055, fadJ; 3-hydroxyacyl-CoA dehydrogenase / enoyl-CoA hydratase / 3-hydroxybutyryl-CoA epimerase / enoyl-CoA isomerase: fadB.

Compounds on the reference map, across all species
Pyruvate; Acetyl-CoA; L-Glutamate; 2-Oxoglutarate; Succinate; Succinyl-CoA; Fumarate; Methanol; Butanoyl-CoA; Acetoacetate; Acetone; Succinate semialdehyde; Butanoic acid; Acetoacetyl-CoA; 4-Aminobutanoate; (S)-3-Hydroxy-3-methylglutaryl-CoA; (R)-Malate; Diacetyl; (R)-Acetoin; Crotonoyl-CoA; 4-Hydroxybutanoic acid; (R)-3-Hydroxybutanoate; (S)-3-Hydroxybutanoyl-CoA; Maleic acid; Butanal; (S)-Acetoin; Propan-2-ol; Vinylacetyl-CoA; Glutaconyl-1-CoA; Butanoylphosphate; 2-Hydroxyglutarate; (R,R)-Butane-2,3-diol; (S,S)-Butane-2,3-diol; 2-Hydroxyglutaryl-CoA; (R)-3-Hydroxybutanoyl-CoA; (R)-3-((R)-3-Hydroxybutanoyloxy)butanoate; (S)-2-Acetolactate; 1-Butanol; Poly-beta-hydroxybutyrate; 3-Butynoate; 3-Butyn-1-al; 3-Butyn-1-ol; 4-Hydroxybutyryl-CoA; Methyl acetate; meso-2,3-Butanediol; Propane; Butane

Related pathways
- Glycolysis / Gluconeogenesis; Citrate cycle (TCA cycle); Alanine, aspartate and glutamate metabolism; Arginine and proline metabolism; Pyruvate metabolism; Vitamin B6 metabolism
